Citrate cycle (TCA cycle) - Streptomyces marincola
KEGG pathway smao00020
Organism: Streptomyces marincola (Prokaryotes > Bacteria > Actinomycetota > Streptomyces)
Projected from a reference pathway through KEGG orthologs, so not all of it need apply to this organism.
Class: Metabolism > Carbohydrate metabolism

[Citrate cycle (TCA cycle, Krebs cycle) (module M00009, complete in this genome)]
Step 1: Acetyl-CoA + Oxaloacetate <=> Citrate. Citrate + CoA <=> Acetyl-CoA + H2O + Oxaloacetate (R00351, EC 2.3.3.1). Catalysed by citrate synthase: CAG99_15980, CAG99_17985.
Step 2: Citrate <=> Isocitrate. Citrate <=> cis-Aconitate + H2O (R01325, EC 4.2.1.3). Catalysed by aconitate hydratase A / 2-methylisocitrate dehydratase: CAG99_03665. Then: Isocitrate <=> cis-Aconitate + H2O (R01900, EC 4.2.1.3). Catalysed by aconitate hydratase A / 2-methylisocitrate dehydratase: CAG99_03665. Alternatively: Citrate <=> Isocitrate (R01324, EC 4.2.1.3). Catalysed by aconitate hydratase A / 2-methylisocitrate dehydratase: CAG99_03665.
Step 3: Isocitrate => 2-Oxoglutarate. Isocitrate + NADP+ <=> Oxalosuccinate + NADPH + H+ (R01899, EC 1.1.1.42). Catalysed by isocitrate dehydrogenase: CAG99_00960. Then: Oxalosuccinate <=> 2-Oxoglutarate + CO2 (R00268, EC 1.1.1.42). Catalysed by isocitrate dehydrogenase: CAG99_00960. Alternatively: Isocitrate + NADP+ <=> 2-Oxoglutarate + CO2 + NADPH + H+ (R00267, EC 1.1.1.42). Catalysed by isocitrate dehydrogenase: CAG99_00960.
Step 4: 2-Oxoglutarate + Enzyme N6-(lipoyl)lysine => [Dihydrolipoyllysine-residue succinyltransferase] S-succinyldihydrolipoyllysine. 2-Oxoglutarate + Thiamin diphosphate <=> 3-Carboxy-1-hydroxypropyl-ThPP + CO2 (R00621, EC 1.2.4.2). Catalysed by multifunctional 2-oxoglutarate metabolism enzyme: CAG99_06645. Then: 3-Carboxy-1-hydroxypropyl-ThPP + Enzyme N6-(lipoyl)lysine <=> [Dihydrolipoyllysine-residue succinyltransferase] S-succinyldihydrolipoyllysine + Thiamin diphosphate (R03316, EC 1.2.4.2). Catalysed by multifunctional 2-oxoglutarate metabolism enzyme: CAG99_06645. Alternatively: 2-Oxoglutarate + Enzyme N6-(lipoyl)lysine <=> [Dihydrolipoyllysine-residue succinyltransferase] S-succinyldihydrolipoyllysine + CO2 (R01700, EC 1.2.4.2). Catalysed by multifunctional 2-oxoglutarate metabolism enzyme: CAG99_06645.
Step 5: [Dihydrolipoyllysine-residue succinyltransferase] S-succinyldihydrolipoyllysine <=> Succinyl-CoA + Enzyme N6-(dihydrolipoyl)lysine. Succinyl-CoA + Enzyme N6-(dihydrolipoyl)lysine <=> CoA + [Dihydrolipoyllysine-residue succinyltransferase] S-succinyldihydrolipoyllysine (R02570, EC 2.3.1.61). Catalysed by multifunctional 2-oxoglutarate metabolism enzyme: CAG99_06645.
Step 6: Enzyme N6-(dihydrolipoyl)lysine <=> Enzyme N6-(lipoyl)lysine. Enzyme N6-(dihydrolipoyl)lysine + NAD+ <=> Enzyme N6-(lipoyl)lysine + NADH + H+ (R07618, EC 1.8.1.4). Catalysed by dihydrolipoyl dehydrogenase: CAG99_11750, CAG99_22290.
* Alternative to steps 4-5: 2-Oxoglutarate <=> Succinyl-CoA. 2 Reduced ferredoxin + Succinyl-CoA + CO2 + 2 H+ <=> 2 Oxidized ferredoxin + 2-Oxoglutarate + CoA (R01197, EC 1.2.7.11, 1.2.7.3). Catalysed by 2-oxoglutarate/2-oxoacid ferredoxin oxidoreductase subunit alpha: CAG99_10535; 2-oxoglutarate/2-oxoacid ferredoxin oxidoreductase subunit beta: CAG99_10540.
Step 7: Succinyl-CoA <=> Succinate. ATP + Succinate + CoA <=> ADP + Orthophosphate + Succinyl-CoA (R00405, EC 6.2.1.5). Catalysed by succinyl-CoA synthetase alpha subunit: CAG99_08940; succinyl-CoA synthetase beta subunit: CAG99_08945.
Step 8: Succinate <=> Fumarate. Quinone + Succinate <=> Hydroquinone + Fumarate (R02164, EC 1.3.5.1). Catalysed by succinate dehydrogenase flavoprotein subunit: CAG99_07865, CAG99_08830, sdhA (CAG99_22855); succinate dehydrogenase iron-sulfur subunit: CAG99_07870, CAG99_08835, CAG99_22850; succinate dehydrogenase cytochrome b subunit: CAG99_08820, CAG99_22860; succinate dehydrogenase membrane anchor subunit: CAG99_08825.
Step 9: Fumarate <=> (S)-Malate. (S)-Malate <=> Fumarate + H2O (R01082, EC 4.2.1.2). Catalysed by fumarate hydratase, class II: aspA (CAG99_08205).
Step 10: (S)-Malate <=> Oxaloacetate. (S)-Malate + NAD+ <=> Oxaloacetate + NADH + H+ (R00342, EC 1.1.1.37). Catalysed by malate dehydrogenase: CAG99_08890.

[Pyruvate oxidation, pyruvate => acetyl-CoA (module M00307, complete in this genome)]
Step 1: Pyruvate + Thiamin diphosphate => 2-(alpha-Hydroxyethyl)thiamine diphosphate. Pyruvate + Thiamin diphosphate <=> 2-(alpha-Hydroxyethyl)thiamine diphosphate + CO2 (R00014, EC 1.2.4.1). Catalysed by pyruvate dehydrogenase E1 component: CAG99_21075.
Step 2: 2-(alpha-Hydroxyethyl)thiamine diphosphate + Enzyme N6-(lipoyl)lysine <=> [Dihydrolipoyllysine-residue acetyltransferase] S-acetyldihydrolipoyllysine + Thiamin diphosphate (R03270, EC 1.2.4.1). Catalysed by pyruvate dehydrogenase E1 component: CAG99_21075.
Step 3: [Dihydrolipoyllysine-residue acetyltransferase] S-acetyldihydrolipoyllysine <=> Acetyl-CoA + Enzyme N6-(dihydrolipoyl)lysine. Acetyl-CoA + Enzyme N6-(dihydrolipoyl)lysine <=> CoA + [Dihydrolipoyllysine-residue acetyltransferase] S-acetyldihydrolipoyllysine (R02569, EC 2.3.1.12). Catalysed by pyruvate dehydrogenase E2 component (dihydrolipoyllysine-residue acetyltransferase): CAG99_22285.
* Alternative to steps 1-3: Pyruvate => Acetyl-CoA. Pyruvate + CoA + NAD+ <=> Acetyl-CoA + CO2 + NADH + H+ (R00209, EC 1.2.1.104). Catalysed by pyruvate dehydrogenase E1 component: CAG99_21075; dihydrolipoyl dehydrogenase: CAG99_11750, CAG99_22290; pyruvate dehydrogenase E2 component (dihydrolipoyllysine-residue acetyltransferase): CAG99_22285. Alternatively: 2 Reduced ferredoxin + Acetyl-CoA + CO2 + 2 H+ <=> 2 Oxidized ferredoxin + Pyruvate + CoA (R01196, EC 1.2.7.11). Catalysed by 2-oxoglutarate/2-oxoacid ferredoxin oxidoreductase subunit alpha: CAG99_10535; 2-oxoglutarate/2-oxoacid ferredoxin oxidoreductase subunit beta: CAG99_10540.
Step 4: Enzyme N6-(dihydrolipoyl)lysine <=> Enzyme N6-(lipoyl)lysine. Reaction R07618 (CAG99_11750, CAG99_22290), as in step 6 of module M00009.

[Further reactions]
* Oxaloacetate => Phosphoenolpyruvate. GTP + Oxaloacetate <=> GDP + Phosphoenolpyruvate + CO2 (R00431, EC 4.1.1.32). Catalysed by phosphoenolpyruvate carboxykinase (GTP): CAG99_08370.
* Oxaloacetate => Phosphoenolpyruvate. ITP + Oxaloacetate <=> IDP + Phosphoenolpyruvate + CO2 (R00726, EC 4.1.1.32). Catalysed by phosphoenolpyruvate carboxykinase (GTP): CAG99_08370.

[Modules complete in this genome]
* Citrate cycle, first carbon oxidation, oxaloacetate => 2-oxoglutarate (M00010)
* Citrate cycle, second carbon oxidation, 2-oxoglutarate => oxaloacetate (M00011)
* Gluconeogenesis, oxaloacetate => fructose-6P (M00003)
* Citrate cycle (TCA cycle, Krebs cycle) (M00009)
* Pyruvate oxidation, pyruvate => acetyl-CoA (M00307)
